Organism: Methylobacterium pseudosasicola. Proteins placed by automatic annotation (unreviewed entries).

Sub-pathway: 2,5-dioxopentanoate from D-glucarate
Step 1 of 2: glucarate dehydratase (EC 4.2.1.40). Genes: SAMN05192568_1003230 (A0A1I4GTJ2)
  D-glucarate = 5-dehydro-4-deoxy-D-glucarate + H2O [RHEA:14573]
Step 2 of 2: 5-dehydro-4-deoxyglucarate dehydratase (EC 4.2.1.41). Genes: SAMN05192568_1003228 (A0A1I4GVY9)
  5-dehydro-4-deoxy-D-glucarate + H(+) = 2,5-dioxopentanoate + CO2 + H2O [RHEA:24608]

Pathway: D-glucarate degradation (carbohydrate acid metabolism) in Methylobacterium pseudosasicola.
